Nitrate reduction (assimilation) in Acinetobacter indicus CIP 110367

Class: Nitrogen metabolism. Proteins placed by automatic annotation (unreviewed entries).

Other members. Genes: P253_00864 (V2UJ66)
